Organism: Bos taurus

Inferred computationally, by protein orthology, from the curated human pathway; names of forms and residue numbers follow that pathway's proteins.

Steps:

Step 1. GAB1 binds PTPN11
Reaction: HGF:p-4Y-MET:p-5Y-GAB1, HGF:p-4Y-MET:GRB2-1:p-5Y-GAB1 [plasma membrane] + PTPN11 [cytosol] => HGF:p-4Y-MET:p-5Y-GAB1, HGF:p-4Y-MET:GRB2-1:p-5Y-GAB1:PTPN11 [plasma membrane]
Where:
  HGF:p-4Y-MET:p-5Y-GAB1, HGF:p-4Y-MET:GRB2-1:p-5Y-GAB1 = any of HGF:p-4Y-MET dimer:GRB2-1:p-5Y-GAB1, HGF:p-4Y-MET dimer:p-5Y-GAB1
  HGF:p-4Y-MET dimer:GRB2-1:p-5Y-GAB1 = complex of HGF:p-Y1234,Y1235,Y1349,Y1356-MET dimer, GRB2-1, phospho-GAB1 {O4'-phospho-L-tyrosine at 627, O4'-phospho-L-tyrosine at 659, O4'-phospho-L-tyrosine at 447, O4'-phospho-L-tyrosine at 472, O4'-phospho-L-tyrosine at 589}
  HGF:p-Y1234,Y1235,Y1349,Y1356-MET dimer = complex of 2 HGF dimer:p-Y1234,Y1235,Y1349,Y1356-MET
  HGF dimer:p-Y1234,Y1235,Y1349,Y1356-MET = complex of p-Y1234,Y1235,Y1349,Y1356-MET, HGF dimer
  p-Y1234,Y1235,Y1349,Y1356-MET: with O4'-phospho-L-tyrosine at 1234, O4'-phospho-L-tyrosine at 1235, O4'-phospho-L-tyrosine at 1349, O4'-phospho-L-tyrosine at 1356
  HGF dimer = complex of HGF(32-494), HGF(495-728)
  HGF:p-4Y-MET dimer:p-5Y-GAB1 = complex of HGF:p-Y1234,Y1235,Y1349,Y1356-MET dimer, phospho-GAB1 {O4'-phospho-L-tyrosine at 627, O4'-phospho-L-tyrosine at 659, O4'-phospho-L-tyrosine at 447, O4'-phospho-L-tyrosine at 472, O4'-phospho-L-tyrosine at 589}
  HGF:p-4Y-MET:p-5Y-GAB1, HGF:p-4Y-MET:GRB2-1:p-5Y-GAB1:PTPN11 = complex of HGF:p-4Y-MET:p-5Y-GAB1, HGF:p-4Y-MET:GRB2-1:p-5Y-GAB1, PTPN11
PMID: 10871282, 24951116, 11684012, 11323411, 17881575, 16765027
Follows, from another pathway: MET phosphorylates GAB1

Genes (5): GAB1, GRB2, HGF, MET, PTPN11

Pathway: MET activates PTPN11
Reactome R-BTA-8865999

Part of: Signaling by MET

PMID: 24951116, 10871282, 16765027